LOC106296879 targets
Brassica oleracea, PlantRegMap

Genes with the motif in their promoter (1667):
atp8 LOC106292194 LOC106292203 LOC106292204 LOC106292207 LOC106292217 LOC106292223 LOC106292254 LOC106292293 LOC106292304 LOC106292315 LOC106292335 LOC106292343 LOC106292365 LOC106292387 LOC106292462 LOC106292468 LOC106292500 LOC106292508 LOC106292539 LOC106292548 LOC106292567 LOC106292595 LOC106292599 LOC106292677
LOC106292683 LOC106292751 LOC106292756 LOC106292874 LOC106292887 LOC106292901 LOC106292975 LOC106293014 LOC106293044 LOC106293092 LOC106293128 LOC106293151 LOC106293152 LOC106293172 LOC106293207 LOC106293224 LOC106293382 LOC106293384 LOC106293386 LOC106293443 LOC106293463 LOC106293499 LOC106293509 LOC106293513 LOC106293577
LOC106293594 LOC106293610 LOC106293648 LOC106293660 LOC106293670 LOC106293704 LOC106293725 LOC106293733 LOC106293750 LOC106293812 LOC106293817 LOC106293899 LOC106293900 LOC106293915 LOC106293995 LOC106294002 LOC106294020 LOC106294075 LOC106294146 LOC106294164 LOC106294334 LOC106294426 LOC106294457 LOC106294569 LOC106294579
LOC106294633 LOC106294653 LOC106294721 LOC106294734 LOC106294752 LOC106294801 LOC106294806 LOC106294864 LOC106294869 LOC106294911 LOC106294914 LOC106295042 LOC106295115 LOC106295239 LOC106295270 LOC106295315 LOC106295326 LOC106295437 LOC106295445 LOC106295481 LOC106295483 LOC106295521 LOC106295555 LOC106295556 LOC106295560
LOC106295562 LOC106295583 LOC106295654 LOC106295668 LOC106295738 LOC106295743 LOC106295744 LOC106295763 LOC106295765 LOC106295771 LOC106295812 LOC106295857 LOC106295881 LOC106295971 LOC106296052 LOC106296073 LOC106296085 LOC106296097 LOC106296107 LOC106296305 LOC106296354 LOC106296387 LOC106296405 LOC106296427 LOC106296481
LOC106296508 LOC106296517 LOC106296546 LOC106296556 LOC106296578 LOC106296668 LOC106296708 LOC106296787 LOC106296794 LOC106296842 LOC106296862 LOC106296877 LOC106296880 LOC106296908 LOC106296964 LOC106296971 LOC106296983 LOC106297001 LOC106297079 LOC106297122 LOC106297174 LOC106297189 LOC106297236 LOC106297239 LOC106297307
LOC106297330 LOC106297332 LOC106297344 LOC106297382 LOC106297392 LOC106297396 LOC106297406 LOC106297412 LOC106297462 LOC106297471 LOC106297490 LOC106297516 LOC106297521 LOC106297582 LOC106297630 LOC106297636 LOC106297650 LOC106297670 LOC106297689 LOC106297750 LOC106297756 LOC106297761 LOC106297762 LOC106297771 LOC106297802
LOC106297838 LOC106297844 LOC106297885 LOC106297895 LOC106297990 LOC106298020 LOC106298052 LOC106298080 LOC106298152 LOC106298167 LOC106298199 LOC106298231 LOC106298296 LOC106298402 LOC106298428 LOC106298433 LOC106298478 LOC106298504 LOC106298530 LOC106298536 LOC106298582 LOC106298606 LOC106298662 LOC106298777 LOC106298878
LOC106298917 LOC106298926 LOC106298947 LOC106298956 LOC106298967 LOC106298968 LOC106298995 LOC106299013 LOC106299066 LOC106299113 LOC106299147 LOC106299194 LOC106299195 LOC106299251 LOC106299267 LOC106299303 LOC106299316 LOC106299327 LOC106299395 LOC106299430 LOC106299527 LOC106299529 LOC106299623 LOC106299639 LOC106299741
LOC106299841 LOC106299866 LOC106299870 LOC106299908 LOC106299911 LOC106299923 LOC106299949 LOC106300022 LOC106300043 LOC106300071 LOC106300090 LOC106300132 LOC106300174 LOC106300182 LOC106300230 LOC106300244 LOC106300314 LOC106300345 LOC106300364 LOC106300432 LOC106300438 LOC106300569 LOC106300571 LOC106300598 LOC106300625
LOC106300736 LOC106300785 LOC106300840 LOC106300842 LOC106300891 LOC106300923 LOC106301046 LOC106301064 LOC106301070 LOC106301090 LOC106301142 LOC106301147 LOC106301185 LOC106301202 LOC106301260 LOC106301301 LOC106301349 LOC106301369 LOC106301461 LOC106301476 LOC106301477 LOC106301482 LOC106301499 LOC106301583 LOC106301587
LOC106301594 LOC106301605 LOC106301626 LOC106301682 LOC106301698 LOC106301736 LOC106301785 LOC106301825 LOC106301859 LOC106301862 LOC106301891 LOC106301974 LOC106302000 LOC106302016 LOC106302024 LOC106302049 LOC106302145 LOC106302147 LOC106302175 LOC106302240 LOC106302300 LOC106302306 LOC106302309 LOC106302336 LOC106302395
LOC106302397 LOC106302443 LOC106302473 LOC106302476 LOC106302486 LOC106302564 LOC106302584 LOC106302590 LOC106302644 LOC106302649 LOC106302679 LOC106302691 LOC106302730 LOC106302740 LOC106302742 LOC106302743 LOC106302822 LOC106302845 LOC106302860 LOC106302952 LOC106302977 LOC106302980 LOC106302986 LOC106303066 LOC106303126
LOC106303128 LOC106303150 LOC106303182 LOC106303197 LOC106303219 LOC106303222 LOC106303237 LOC106303247 LOC106303271 LOC106303274 LOC106303306 LOC106303334 LOC106303376 LOC106303385 LOC106303403 LOC106303463 LOC106303507 LOC106303570 LOC106303624 LOC106303644 LOC106303696 LOC106303778 LOC106303802 LOC106303824 LOC106303852
LOC106303854 LOC106303939 LOC106303945 LOC106303978 LOC106304021 LOC106304068 LOC106304069 LOC106304128 LOC106304136 LOC106304202 LOC106304214 LOC106304241 LOC106304252 LOC106304276 LOC106304299 LOC106304303 LOC106304306 LOC106304314 LOC106304326 LOC106304327 LOC106304351 LOC106304471 LOC106304501 LOC106304508 LOC106304531
LOC106304536 LOC106304591 LOC106304635 LOC106304754 LOC106304758 LOC106304803 LOC106304854 LOC106304862 LOC106304876 LOC106304880 LOC106304977 LOC106305012 LOC106305092 LOC106305121 LOC106305133 LOC106305181 LOC106305262 LOC106305280 LOC106305323 LOC106305358 LOC106305364 LOC106305389 LOC106305412 LOC106305424 LOC106305485
LOC106305501 LOC106305510 LOC106305522 LOC106305550 LOC106305575 LOC106305587 LOC106305624 LOC106305652 LOC106305700 LOC106305710 LOC106305744 LOC106305767 LOC106305815 LOC106305825 LOC106305836 LOC106305844 LOC106305883 LOC106305886 LOC106305892 LOC106305915 LOC106305971 LOC106305972 LOC106306038 LOC106306084 LOC106306127
LOC106306132 LOC106306151 LOC106306155 LOC106306203 LOC106306225 LOC106306234 LOC106306302 LOC106306356 LOC106306374 LOC106306388 LOC106306434 LOC106306443 LOC106306477 LOC106306529 LOC106306538 LOC106306557 LOC106306590 LOC106306591 LOC106306636 LOC106306722 LOC106306732 LOC106306745 LOC106306762 LOC106306777 LOC106306799
LOC106306831 LOC106306895 LOC106306911 LOC106306913 LOC106306918 LOC106306931 LOC106306994 LOC106306995 LOC106307061 LOC106307098 LOC106307128 LOC106307132 LOC106307133 LOC106307165 LOC106307179 LOC106307242 LOC106307258 LOC106307324 LOC106307328 LOC106307350 LOC106307398 LOC106307408 LOC106307429 LOC106307448 LOC106307522
LOC106307579 LOC106307584 LOC106307656 LOC106307741 LOC106307753 LOC106307835 LOC106307864 LOC106307872 LOC106307955 LOC106307985 LOC106308000 LOC106308020 LOC106308040 LOC106308055 LOC106308073 LOC106308119 LOC106308153 LOC106308192 LOC106308195 LOC106308200 LOC106308222 LOC106308237 LOC106308307 LOC106308356 LOC106308370
LOC106308391 LOC106308396 LOC106308439 LOC106308448 LOC106308461 LOC106308468 LOC106308478 LOC106308492 LOC106308600 LOC106308624 LOC106308631 LOC106308725 LOC106308767 LOC106308784 LOC106308798 LOC106308842 LOC106308898 LOC106308907 LOC106308910 LOC106308917 LOC106308934 LOC106308940 LOC106308950 LOC106308953 LOC106308954
LOC106308988 LOC106309005 LOC106309014 LOC106309035 LOC106309042 LOC106309055 LOC106309064 LOC106309065 LOC106309066 LOC106309079 LOC106309105 LOC106309123 LOC106309174 LOC106309214 LOC106309218 LOC106309232 LOC106309233 LOC106309241 LOC106309273 LOC106309330 LOC106309333 LOC106309375 LOC106309381 LOC106309435 LOC106309453
LOC106309494 LOC106309570 LOC106309599 LOC106309609 LOC106309711 LOC106309730 LOC106309763 LOC106309786 LOC106309826 LOC106309844 LOC106309883 LOC106309889 LOC106309917 LOC106309963 LOC106309968 LOC106309994 LOC106310074 LOC106310110 LOC106310149 LOC106310207 LOC106310251 LOC106310268 LOC106310335 LOC106310356 LOC106310375
LOC106310443 LOC106310450 LOC106310483 LOC106310489 LOC106310525 LOC106310555 LOC106310582 LOC106310613 LOC106310654 LOC106310673 LOC106310739 LOC106310741 LOC106310761 LOC106310790 LOC106310803 LOC106310856 LOC106311020 LOC106311029 LOC106311039 LOC106311107 LOC106311119 LOC106311175 LOC106311253 LOC106311326 LOC106311383
LOC106311392 LOC106311461 LOC106311471 LOC106311488 LOC106311514 LOC106311556 LOC106311557 LOC106311580 LOC106311583 LOC106311605 LOC106311629 LOC106311686 LOC106311689 LOC106311693 LOC106311711 LOC106311720 LOC106311798 LOC106311809 LOC106311810 LOC106311881 LOC106311902 LOC106311913 LOC106311916 LOC106311920 LOC106311970
LOC106312060 LOC106312093 LOC106312105 LOC106312129 LOC106312136 LOC106312180 LOC106312203 LOC106312228 LOC106312256 LOC106312265 LOC106312271 LOC106312337 LOC106312344 LOC106312422 LOC106312495 LOC106312502 LOC106312528 LOC106312529 LOC106312603 LOC106312615 LOC106312747 LOC106312759 LOC106312771 LOC106312798 LOC106312816
LOC106312826 LOC106312911 LOC106312925 LOC106312956 LOC106312959 LOC106313078 LOC106313109 LOC106313128 LOC106313150 LOC106313197 LOC106313199 LOC106313253 LOC106313263 LOC106313273 LOC106313287 LOC106313298 LOC106313344 LOC106313353 LOC106313367 LOC106313382 LOC106313575 LOC106313713 LOC106313743 LOC106313745 LOC106313755
LOC106313773 LOC106313889 LOC106313956 LOC106313988 LOC106314023 LOC106314091 LOC106314106 LOC106314123 LOC106314125 LOC106314191 LOC106314198 LOC106314222 LOC106314229 LOC106314242 LOC106314261 LOC106314277 LOC106314301 LOC106314373 LOC106314374 LOC106314421 LOC106314456 LOC106314460 LOC106314488 LOC106314553 LOC106314562
LOC106314573 LOC106314588 LOC106314601 LOC106314654 LOC106314668 LOC106314674 LOC106314722 LOC106314723 LOC106314745 LOC106314762 LOC106314784 LOC106314797 LOC106314885 LOC106314922 LOC106314926 LOC106314993 LOC106314997 LOC106314999 LOC106315028 LOC106315035 LOC106315047 LOC106315074 LOC106315081 LOC106315114 LOC106315120
LOC106315129 LOC106315152 LOC106315158 LOC106315178 LOC106315204 LOC106315220 LOC106315224 LOC106315244 LOC106315364 LOC106315413 LOC106315458 LOC106315468 LOC106315538 LOC106315591 LOC106315649 LOC106315672 LOC106315813 LOC106315844 LOC106315867 LOC106315944 LOC106315950 LOC106315975 LOC106316013 LOC106316020 LOC106316081
LOC106316094 LOC106316106 LOC106316197 LOC106316214 LOC106316277 LOC106316302 LOC106316306 LOC106316323 LOC106316337 LOC106316407 LOC106316527 LOC106316566 LOC106316570 LOC106316600 LOC106316615 LOC106316648 LOC106316664 LOC106316686 LOC106316724 LOC106316752 LOC106316894 LOC106316935 LOC106316974 LOC106316979 LOC106317030
LOC106317088 LOC106317125 LOC106317175 LOC106317202 LOC106317209 LOC106317223 LOC106317248 LOC106317290 LOC106317294 LOC106317343 LOC106317374 LOC106317384 LOC106317385 LOC106317445 LOC106317478 LOC106317483 LOC106317487 LOC106317494 LOC106317498 LOC106317525 LOC106317544 LOC106317602 LOC106317761 LOC106317801 LOC106317861
LOC106317874 LOC106317900 LOC106317959 LOC106317962 LOC106317985 LOC106317998 LOC106318029 LOC106318066 LOC106318091 LOC106318208 LOC106318237 LOC106318340 LOC106318411 LOC106318447 LOC106318461 LOC106318476 LOC106318477 LOC106318516 LOC106318525 LOC106318543 LOC106318571 LOC106318572 LOC106318604 LOC106318606 LOC106318608
LOC106318624 LOC106318632 LOC106318634 LOC106318662 LOC106318837 LOC106318855 LOC106318871 LOC106318873 LOC106318882 LOC106318942 LOC106318948 LOC106318949 LOC106318969 LOC106318989 LOC106319031 LOC106319054 LOC106319091 LOC106319112 LOC106319120 LOC106319179 LOC106319220 LOC106319229 LOC106319239 LOC106319255 LOC106319286
LOC106319293 LOC106319309 LOC106319315 LOC106319351 LOC106319375 LOC106319409 LOC106319449 LOC106319580 LOC106319733 LOC106319743 LOC106319762 LOC106319787 LOC106319803 LOC106319819 LOC106319852 LOC106319867 LOC106319889 LOC106319894 LOC106319914 LOC106319945 LOC106320027 LOC106320038 LOC106320045 LOC106320064 LOC106320157
LOC106320197 LOC106320226 LOC106320298 LOC106320303 LOC106320320 LOC106320321 LOC106320329 LOC106320330 LOC106320344 LOC106320360 LOC106320461 LOC106320518 LOC106320523 LOC106320556 LOC106320676 LOC106320694 LOC106320701 LOC106320704 LOC106320750 LOC106320819 LOC106320839 LOC106320888 LOC106320918 LOC106320994 LOC106321097
LOC106321167 LOC106321211 LOC106321235 LOC106321238 LOC106321322 LOC106321326 LOC106321373 LOC106321399 LOC106321421 LOC106321430 LOC106321441 LOC106321445 LOC106321456 LOC106321515 LOC106321568 LOC106321571 LOC106321589 LOC106321593 LOC106321767 LOC106321778 LOC106321827 LOC106321843 LOC106321883 LOC106321982 LOC106322123
LOC106322134 LOC106322477 LOC106322493 LOC106322557 LOC106322576 LOC106322596 LOC106322601 LOC106322643 LOC106322692 LOC106322764 LOC106322835 LOC106322841 LOC106322890 LOC106322934 LOC106322977 LOC106322989 LOC106322996 LOC106323032 LOC106323033 LOC106323057 LOC106323072 LOC106323138 LOC106323149 LOC106323154 LOC106323160
LOC106323256 LOC106323370 LOC106323439 LOC106323462 LOC106323500 LOC106323507 LOC106323535 LOC106323536 LOC106323579 LOC106323674 LOC106323688 LOC106323716 LOC106323740 LOC106323791 LOC106323807 LOC106323855 LOC106323868 LOC106323886 LOC106323941 LOC106323962 LOC106323967 LOC106324022 LOC106324032 LOC106324033 LOC106324037
LOC106324064 LOC106324072 LOC106324082 LOC106324239 LOC106324292 LOC106324306 LOC106324308 LOC106324330 LOC106324345 LOC106324399 LOC106324408 LOC106324421 LOC106324443 LOC106324463 LOC106324464 LOC106324469 LOC106324497 LOC106324526 LOC106324553 LOC106324593 LOC106324635 LOC106324713 LOC106324787 LOC106324806 LOC106324861
LOC106324869 LOC106324870 LOC106324883 LOC106324886 LOC106324888 LOC106324913 LOC106324926 LOC106324936 LOC106324939 LOC106324943 LOC106324945 LOC106324957 LOC106325005 LOC106325025 LOC106325028 LOC106325145 LOC106325159 LOC106325178 LOC106325186 LOC106325221 LOC106325226 LOC106325240 LOC106325278 LOC106325344 LOC106325348
LOC106325368 LOC106325391 LOC106325403 LOC106325434 LOC106325450 LOC106325451 LOC106325462 LOC106325549 LOC106325556 LOC106325659 LOC106325733 LOC106325734 LOC106325744 LOC106325768 LOC106325784 LOC106325827 LOC106325841 LOC106325847 LOC106325855 LOC106325911 LOC106325965 LOC106325973 LOC106325985 LOC106326014 LOC106326087
LOC106326149 LOC106326182 LOC106326377 LOC106326430 LOC106326457 LOC106326473 LOC106326494 LOC106326504 LOC106326535 LOC106326544 LOC106326546 LOC106326565 LOC106326627 LOC106326639 LOC106326672 LOC106326722 LOC106326755 LOC106326757 LOC106326767 LOC106326768 LOC106326782 LOC106326783 LOC106326830 LOC106326883 LOC106326893
LOC106326906 LOC106326925 LOC106326982 LOC106326992 LOC106327019 LOC106327034 LOC106327062 LOC106327119 LOC106327259 LOC106327266 LOC106327292 LOC106327360 LOC106327365 LOC106327368 LOC106327404 LOC106327409 LOC106327434 LOC106327530 LOC106327562 LOC106327646 LOC106327677 LOC106327762 LOC106327781 LOC106327793 LOC106327821
LOC106327823 LOC106327830 LOC106327872 LOC106327876 LOC106327942 LOC106327993 LOC106328011 LOC106328032 LOC106328155 LOC106328178 LOC106328179 LOC106328203 LOC106328229 LOC106328232 LOC106328240 LOC106328268 LOC106328302 LOC106328369 LOC106328380 LOC106328403 LOC106328426 LOC106328489 LOC106328567 LOC106328586 LOC106328642
LOC106328660 LOC106328732 LOC106328745 LOC106328781 LOC106328786 LOC106328855 LOC106328856 LOC106328864 LOC106328971 LOC106329031 LOC106329049 LOC106329120 LOC106329159 LOC106329165 LOC106329167 LOC106329202 LOC106329235 LOC106329288 LOC106329330 LOC106329372 LOC106329377 LOC106329391 LOC106329409 LOC106329454 LOC106329499
LOC106329542 LOC106329640 LOC106329714 LOC106329754 LOC106329785 LOC106329906 LOC106329925 LOC106329930 LOC106329945 LOC106329960 LOC106329995 LOC106330006 LOC106330054 LOC106330069 LOC106330111 LOC106330135 LOC106330145 LOC106330180 LOC106330185 LOC106330194 LOC106330237 LOC106330262 LOC106330281 LOC106330292 LOC106330320
LOC106330340 LOC106330416 LOC106330422 LOC106330424 LOC106330427 LOC106330453 LOC106330471 LOC106330478 LOC106330491 LOC106330523 LOC106330578 LOC106330591 LOC106330634 LOC106330695 LOC106330699 LOC106330708 LOC106330722 LOC106330760 LOC106330869 LOC106330975 LOC106330981 LOC106330986 LOC106331052 LOC106331058 LOC106331067
LOC106331100 LOC106331130 LOC106331152 LOC106331172 LOC106331227 LOC106331243 LOC106331271 LOC106331340 LOC106331345 LOC106331379 LOC106331539 LOC106331540 LOC106331601 LOC106331624 LOC106331644 LOC106331709 LOC106331718 LOC106331737 LOC106331743 LOC106331754 LOC106331760 LOC106331815 LOC106331847 LOC106331914 LOC106331981
LOC106331985 LOC106331986 LOC106332008 LOC106332075 LOC106332094 LOC106332160 LOC106332222 LOC106332250 LOC106332335 LOC106332364 LOC106332383 LOC106332423 LOC106332435 LOC106332462 LOC106332486 LOC106332518 LOC106332567 LOC106332689 LOC106332781 LOC106332837 LOC106332877 LOC106332915 LOC106332969 LOC106333094 LOC106333170
LOC106333193 LOC106333227 LOC106333260 LOC106333274 LOC106333423 LOC106333454 LOC106333462 LOC106333583 LOC106333629 LOC106333649 LOC106333736 LOC106333746 LOC106333762 LOC106333812 LOC106333858 LOC106333883 LOC106333886 LOC106333895 LOC106333934 LOC106334035 LOC106334078 LOC106334111 LOC106334198 LOC106334296 LOC106334381
LOC106334398 LOC106334433 LOC106334442 LOC106334446 LOC106334486 LOC106334509 LOC106334510 LOC106334518 LOC106334523 LOC106334538 LOC106334605 LOC106334608 LOC106334641 LOC106334669 LOC106334694 LOC106334695 LOC106334725 LOC106334784 LOC106334797 LOC106334897 LOC106334920 LOC106334925 LOC106334975 LOC106335007 LOC106335027
LOC106335059 LOC106335066 LOC106335067 LOC106335072 LOC106335109 LOC106335113 LOC106335127 LOC106335129 LOC106335137 LOC106335141 LOC106335146 LOC106335159 LOC106335261 LOC106335289 LOC106335301 LOC106335304 LOC106335319 LOC106335342 LOC106335344 LOC106335465 LOC106335497 LOC106335513 LOC106335524 LOC106335540 LOC106335547
LOC106335573 LOC106335584 LOC106335621 LOC106335642 LOC106335645 LOC106335657 LOC106335669 LOC106335677 LOC106335704 LOC106335765 LOC106335785 LOC106335791 LOC106335802 LOC106335856 LOC106335888 LOC106335937 LOC106335942 LOC106336000 LOC106336067 LOC106336081 LOC106336092 LOC106336140 LOC106336150 LOC106336177 LOC106336180
LOC106336204 LOC106336206 LOC106336351 LOC106336362 LOC106336374 LOC106336383 LOC106336429 LOC106336441 LOC106336463 LOC106336485 LOC106336523 LOC106336566 LOC106336579 LOC106336580 LOC106336597 LOC106336648 LOC106336655 LOC106336677 LOC106336710 LOC106336835 LOC106336889 LOC106336974 LOC106336975 LOC106336998 LOC106337056
LOC106337125 LOC106337126 LOC106337155 LOC106337186 LOC106337221 LOC106337222 LOC106337236 LOC106337295 LOC106337353 LOC106337354 LOC106337377 LOC106337415 LOC106337416 LOC106337439 LOC106337449 LOC106337461 LOC106337468 LOC106337492 LOC106337538 LOC106337541 LOC106337543 LOC106337584 LOC106337601 LOC106337616 LOC106337657
LOC106337661 LOC106337676 LOC106337722 LOC106337734 LOC106337746 LOC106337786 LOC106337792 LOC106337864 LOC106337914 LOC106337934 LOC106337940 LOC106337955 LOC106338163 LOC106338231 LOC106338255 LOC106338260 LOC106338341 LOC106338351 LOC106338401 LOC106338419 LOC106338524 LOC106338539 LOC106338542 LOC106338596 LOC106338621
LOC106338651 LOC106338675 LOC106338796 LOC106338861 LOC106338903 LOC106338915 LOC106338934 LOC106338954 LOC106339035 LOC106339077 LOC106339133 LOC106339147 LOC106339217 LOC106339260 LOC106339266 LOC106339277 LOC106339300 LOC106339366 LOC106339374 LOC106339376 LOC106339443 LOC106339474 LOC106339501 LOC106339541 LOC106339552
LOC106339571 LOC106339575 LOC106339589 LOC106339656 LOC106339713 LOC106339742 LOC106339763 LOC106339781 LOC106339788 LOC106339809 LOC106339834 LOC106339911 LOC106339978 LOC106340023 LOC106340030 LOC106340038 LOC106340059 LOC106340094 LOC106340114 LOC106340123 LOC106340125 LOC106340127 LOC106340180 LOC106340181 LOC106340189
LOC106340192 LOC106340199 LOC106340202 LOC106340210 LOC106340239 LOC106340250 LOC106340268 LOC106340274 LOC106340280 LOC106340294 LOC106340297 LOC106340312 LOC106340318 LOC106340335 LOC106340457 LOC106340544 LOC106340560 LOC106340645 LOC106340654 LOC106340676 LOC106340698 LOC106340704 LOC106340710 LOC106340712 LOC106340725
LOC106340728 LOC106340746 LOC106340789 LOC106340801 LOC106340861 LOC106340903 LOC106340972 LOC106340974 LOC106341044 LOC106341105 LOC106341163 LOC106341184 LOC106341230 LOC106341273 LOC106341284 LOC106341326 LOC106341392 LOC106341463 LOC106341467 LOC106341615 LOC106341617 LOC106341657 LOC106341678 LOC106341685 LOC106341691
LOC106341713 LOC106341714 LOC106341729 LOC106341747 LOC106341763 LOC106341767 LOC106341812 LOC106341814 LOC106341877 LOC106341890 LOC106341896 LOC106341952 LOC106341990 LOC106342003 LOC106342009 LOC106342063 LOC106342082 LOC106342084 LOC106342094 LOC106342101 LOC106342125 LOC106342130 LOC106342146 LOC106342176 LOC106342192
LOC106342205 LOC106342233 LOC106342245 LOC106342291 LOC106342325 LOC106342376 LOC106342377 LOC106342385 LOC106342391 LOC106342420 LOC106342439 LOC106342453 LOC106342468 LOC106342483 LOC106342510 LOC106342536 LOC106342570 LOC106342588 LOC106342642 LOC106342674 LOC106342734 LOC106342740 LOC106342828 LOC106342858 LOC106342861
LOC106342955 LOC106342988 LOC106343078 LOC106343095 LOC106343122 LOC106343130 LOC106343132 LOC106343134 LOC106343245 LOC106343281 LOC106343290 LOC106343295 LOC106343375 LOC106343376 LOC106343408 LOC106343459 LOC106343464 LOC106343496 LOC106343589 LOC106343666 LOC106343844 LOC106343853 LOC106343981 LOC106343990 LOC106343994
LOC106344059 LOC106344081 LOC106344145 LOC106344176 LOC106344210 LOC106344283 LOC106344324 LOC106344338 LOC106344345 LOC106344359 LOC106344367 LOC106344392 LOC106344399 LOC106344403 LOC106344476 LOC106344531 LOC106344537 LOC106344538 LOC106344554 LOC106344566 LOC106344598 LOC106344608 LOC106344626 LOC106344666 LOC106344751
LOC106344773 LOC106344840 LOC106344845 LOC106344876 LOC106344892 LOC106344896 LOC106344915 LOC106344924 LOC106344940 LOC106344946 LOC106344950 LOC106344994 LOC106344996 LOC106345067 LOC106345143 nad2 orf106b rps3 TRNAA-AGC TRNAC-GCA TRNAD-GUC TRNAE-CUC TRNAE-UUC TRNAF-GAA TRNAG-UCC
TRNAL-AAG TRNAL-CAA TRNAL-UAG TRNAN-GUU TRNAQ-UUG TRNAR-ACG TRNAR-CCU TRNAR-UCG TRNAS-CGA TRNAS-GCU TRNAT-AGU TRNAV-AAC TRNAV-CAC TRNAV-UAC TRNAW-CCA TRNAY-GUA trnK
